One subsystem of EMBL GEMs Mycoplasma iowae 695, a genome-scale metabolic model of Mycoplasma iowae 695: 18 reactions and 11 genes.
The model file names no subsystems; reactions are grouped by the subsystem or pathway that their identifiers have in BiGG, VMH, KEGG or MetaCyc, so a group may be only a fragment of its pathway.

- ATP + Aminoimidazole-riboside => ADP + 5-amino-1-(5-phospho-D-ribosyl)imidazole + H+ in the cytosol. Aminoimidazole riboside kinase, no gene assigned.
- L-Aspartate + Carbamoyl phosphate => N-Carbamoyl-L-aspartate + H+ + Phosphate in the cytosol. Aspartate carbamoyltransferase (EC 2.1.3.2), no gene assigned.
- (S)-Dihydroorotate + H2O <=> N-Carbamoyl-L-aspartate + H+ in the cytosol. Dihydroorotase (EC 3.5.2.3), encoded by EXC57_RS02590.
- ATP + L-Glutamine + H2O + UTP => ADP + CTP + L-Glutamate + 2 H+ + Phosphate in the cytosol. CTP synthase (glutamine) (EC 6.3.4.2), encoded by EXC57_RS03480.
- (S)-Dihydroorotate + O2 => Hydrogen peroxide + Orotate in the cytosol. Dihydoorotic acid dehydrogenase  irreversible (EC 1.3.99.11), encoded by EXC57_RS02595 and WP_004024550.1.
- Orotidine 5'-phosphate + Diphosphate <=> Orotate + 5-Phospho-alpha-D-ribose 1-diphosphate in the cytosol. Orotate phosphoribosyltransferase (EC 2.4.2.10), no gene assigned.
- H+ + Orotidine 5'-phosphate => CO2 + UMP in the cytosol. Orotidine-5'-phosphate decarboxylase (EC 4.1.1.23), encoded by pyrF.
- 5-amino-1-(5-phospho-D-ribosyl)imidazole-4-carboxylate + L-Aspartate + ATP => (S)-2-[5-Amino-1-(5-phospho-D-ribosyl)imidazole-4-carboxamido]succinate + ADP + H+ + Phosphate in the cytosol. Phosphoribosylaminoimidazolesuccinocarboxamide synthase (EC 6.3.2.6), no gene assigned.
- (S)-2-[5-Amino-1-(5-phospho-D-ribosyl)imidazole-4-carboxamido]succinate <=> 5-Amino-1-(5-Phospho-D-ribosyl)imidazole-4-carboxamide + Fumarate in the cytosol. Adenylosuccinate lyase (EC 4.3.2.2), encoded by purB.
- 10-Formyltetrahydrofolate + 5-Amino-1-(5-Phospho-D-ribosyl)imidazole-4-carboxamide <=> 5-Formamido-1-(5-phospho-D-ribosyl)imidazole-4-carboxamide + 5,6,7,8-Tetrahydrofolate in the cytosol. Phosphoribosylaminoimidazolecarboxamide formyltransferase (EC 2.1.2.3), no gene assigned.
- H2O + IMP <=> 5-Formamido-1-(5-phospho-D-ribosyl)imidazole-4-carboxamide in the cytosol. IMP cyclohydrolase (EC 3.5.4.10), no gene assigned.
- N6-(1,2-Dicarboxyethyl)-AMP <=> AMP + Fumarate in the cytosol. Adenylsuccinate lyase (EC 4.3.2.2), encoded by purB.
- L-Aspartate + GTP + IMP => N6-(1,2-Dicarboxyethyl)-AMP + GDP + 2 H+ + Phosphate in the cytosol. Adenylosuccinate synthase (EC 6.3.4.4), encoded by EXC57_RS03015.
- DATP + GMP <=> DADP + GDP in the cytosol. Guanylate kinase  GMPdATP (EC 2.7.4.8), encoded by gmk.
- GMP + 2 H+ + Nicotinamide adenine dinucleotide phosphate - reduced => IMP + Nicotinamide adenine dinucleotide phosphate + Ammonium in the cytosol. GMP reductase (EC 1.7.1.7), encoded by WP_004024623.1.
- H2O + IMP + Nicotinamide adenine dinucleotide => H+ + Nicotinamide adenine dinucleotide - reduced + Xanthosine 5'-phosphate in the cytosol. IMP dehydrogenase (EC 1.1.1.205), encoded by guaB.
- ATP + Ammonium + Xanthosine 5'-phosphate => AMP + GMP + 2 H+ + Diphosphate in the cytosol. GMP synthase (EC 6.3.5.2), encoded by guaA.
- ATP + L-Glutamine + H2O + Xanthosine 5'-phosphate => AMP + L-Glutamate + GMP + 2 H+ + Diphosphate in the cytosol. GMP synthase (EC 6.3.5.2), encoded by guaA.

Subsystem: Purine and Pyrimidine Biosynthesis